Organism: Lupinus albus
Source: MapMan bin assignment (PLAZA 5.0)

Genes assigned to this bin (2):
- Lalb_Chr08g0246061
- Lalb_Chr22g0354451

MapMan bin: Lipid metabolism > glycerolipid biosynthesis > cardiolipin > cardiolipin deacylase
Identifier: 5.2.8.2
Parent bin: Lipid metabolism > glycerolipid biosynthesis > cardiolipin
